Organism: Chenopodium quinoa
Source: MapMan bin assignment (PLAZA 5.0)

Genes assigned to this bin (2):
- AUR62015446
- LOC110717570 (ceramide kinase-like)

MapMan bin: Lipid metabolism > sphingolipid biosynthesis > ceramide kinase
Identifier: 5.4.13
Parent bin: Lipid metabolism > sphingolipid biosynthesis
